# C5-Branched dibasic acid metabolism - Leucobacter aridicollis
KEGG pathway lari00660
Organism: Leucobacter aridicollis (Prokaryotes > Bacteria > Actinomycetota > Leucobacter)
The steps and any description are KEGG's general ones. This genome's genes are matched to them by orthology.
Class: Metabolism > Carbohydrate metabolism

## Isoleucine biosynthesis, pyruvate => 2-oxobutanoate (module M00535, partly present)
1. Pyruvate => (R)-2-Methylmalate. Reaction R07399. No gene is listed for this step.
2. (R)-2-Methylmalate <=> 2-Methylmaleate. (R)-2-Methylmalate <=> 2-Methylmaleate + H2O (R03896, EC 4.2.1.35). Catalysed by 3-isopropylmalate/(R)-2-methylmalate dehydratase large subunit: leuC (KI794_09150); 3-isopropylmalate/(R)-2-methylmalate dehydratase small subunit: leuD (KI794_09145).
3. 2-Methylmaleate <=> D-erythro-3-Methylmalate. 2-Methylmaleate + H2O <=> D-erythro-3-Methylmalate (R03898, EC 4.2.1.35). Catalysed by 3-isopropylmalate/(R)-2-methylmalate dehydratase large subunit: leuC; 3-isopropylmalate/(R)-2-methylmalate dehydratase small subunit: leuD.
4. D-erythro-3-Methylmalate <=> 2-Oxobutanoate. 2-Oxobutanoate + CO2 + NADH + H+ <=> D-erythro-3-Methylmalate + NAD+ (R00994, EC 1.1.1.85). Catalysed by 3-isopropylmalate dehydrogenase: KI794_02970, KI794_06620.

## Further reactions
* Pyruvate => Parapyruvate. Parapyruvate <=> 2 Pyruvate (R00008, EC 4.1.3.17). Catalysed by 4-hydroxy-4-methyl-2-oxoglutarate aldolase: KI794_15065.
* Pyruvate => (S)-2-Acetolactate. (S)-2-Acetolactate + CO2 <=> 2 Pyruvate (R00226, EC 2.2.1.6). Catalysed by acetolactate synthase I/II/III large subunit: KI794_02835, KI794_03125, KI794_11120, KI794_14350; acetolactate synthase I/III small subunit: ilvN (KI794_11115).
* Itaconate <=> Itaconyl-CoA. ATP + Itaconate + CoA <=> ADP + Orthophosphate + Itaconyl-CoA (R02404, EC 6.2.1.5). Catalysed by succinyl-CoA synthetase alpha subunit: sucD (KI794_05340); succinyl-CoA synthetase beta subunit: sucC (KI794_05335).
